Organism: Marchantia polymorpha
Source: MapMan bin assignment (MapMan store resource 538)

Genes assigned to this bin (1):
- mapoly0006s0307

MapMan bin: Protein homeostasis > ubiquitin-proteasome system > 26S proteasome > 20S core particle > alpha-type components > component alpha type-1
Identifier: 19.2.5.1.1.1
Parent bin: Protein homeostasis > ubiquitin-proteasome system > 26S proteasome > 20S core particle > alpha-type components
